One subsystem of EMBL GEMs Roseomonas gilardii U14 5, a genome-scale metabolic model of Roseomonas gilardii U14 5: 118 reactions and 20 genes.
The model file names no subsystems; reactions are grouped by the subsystem or pathway that their identifiers have in BiGG, VMH, KEGG or MetaCyc, so a group may be only a fragment of its pathway.

1. 2-acyl-glycerophospho-ethanolamine acyltransferase (n-C12:0)
   2-Acyl-sn-glycero-3-phosphoethanolamine (n-C12:0) + ATP + Dodecanoate (n-C12:0) → AMP + Phosphatidylethanolamine (didodecanoyl, n-C12:0) + Diphosphate  (cytosol)
   Genes: WP_075797723.1

2. 2-acyl-glycerophospho-ethanolamine acyltransferase (n-C14:0)
   2-Acyl-sn-glycero-3-phosphoethanolamine (n-C14:0) + ATP + Tetradecanoate (n-C14:0) → AMP + Phosphatidylethanolamine (ditetradecanoyl, n-C14:0) + Diphosphate  (cytosol)
   Genes: WP_075797723.1

3. 2-acyl-glycerophospho-ethanolamine acyltransferase (n-C16:1)
   2-Acyl-sn-glycero-3-phosphoethanolamine (n-C16:1) + ATP + Hexadecenoate (n-C16:1) → AMP + Phosphatidylethanolamine (dihexadec-9enoyl, n-C16:1) + Diphosphate  (cytosol)
   Genes: WP_075797723.1

4. 2-acyl-glycerophospho-ethanolamine acyltransferase (n-C18:1)
   2-Acyl-sn-glycero-3-phosphoethanolamine (n-C18:1) + ATP + Octadecenoate (n-C18:1) → AMP + Phosphatidylethanolamine (dioctadec-11-enoyl, n-C18:1) + Diphosphate  (cytosol)
   Genes: WP_075797723.1

5. 2-acyl-glycerophospho-glycerol acyltransferase (n-C14:0)
   2-Acyl-sn-glycero-3-phosphoglycerol (n-C14:0) + ATP + Tetradecanoate (n-C14:0) → AMP + Phosphatidylglycerol (ditetradecanoyl, n-C14:0) + Diphosphate  (cytosol)
   Genes: WP_075797723.1

6. Acyl-(acyl carrier protein):phosphate acyltransferase (C12:0)
   Dodecanoyl-ACP (n-C12:0ACP) + H+ + Phosphate → Acyl carrier protein + Dodecanoly-phosphate (n-C12:0)  (cytosol)
   Genes: WP_075798063.1 or (WP_019463379.1 and WP_075798063.1)

7. Acyl-phosphate:glycerol-3-phosphate acyltransferase (C12:0)
   Dodecanoly-phosphate (n-C12:0) + Glycerol 3-phosphate → 1-dodecanoyl-sn-glycerol 3-phosphate + H+ + Phosphate  (cytosol)
   Genes: WP_027280890.1

8. 1-tetradecanoyl-sn-glycerol 3-phosphate O-acyltransferase (n-C12:0), EC 2.3.1.51
   1-dodecanoyl-sn-glycerol 3-phosphate + Dodecanoyl-ACP (n-C12:0ACP) → Acyl carrier protein + 1,2-didodecanoyl-sn-glycerol 3-phosphate  (cytosol)
   Genes: WP_083670796.1

9. CDP-diacylglycerol synthetase (n-C12:0), EC 2.7.7.41
   CTP + H+ + 1,2-didodecanoyl-sn-glycerol 3-phosphate → CDP-1,2-didodecanoylglycerol + Diphosphate  (cytosol)
   Genes: WP_075798270.1

10. Phosphatidylglycerol synthase (n-C12:0), EC 2.7.8.5
   CDP-1,2-didodecanoylglycerol + Glycerol 3-phosphate → CMP + H+ + Phosphatidylglycerophosphate (didodecanoyl, n-C12:0)  (cytosol)
   Genes: WP_027281627.1 or WP_083670407.1

11. Phosphatidylglycerol phosphate phosphatase (n-C14:0), EC 3.1.3.27
   H2O + Phosphatidylglycerophosphate (didodecanoyl, n-C12:0) → Phosphatidylglycerol (didodecanoyl, n-C12:0) + Phosphate  (cytosol)
   Genes: WP_083670574.1

12. Phosphatidate phosphatase (n-C12:0)
   H2O + 1,2-didodecanoyl-sn-glycerol 3-phosphate → 1,2-Diacyl-sn-glycerol (didodecanoyl, n-C12:0) + Phosphate  (cytosol)

13. Diacylglycerol kinase (n-C12:0)
   1,2-Diacyl-sn-glycerol (didodecanoyl, n-C12:0) + ATP → ADP + H+ + 1,2-didodecanoyl-sn-glycerol 3-phosphate  (cytosol)
   Genes: WP_075797642.1

14. Acyl-(acyl carrier protein):phosphate acyltransferase (C14:0)
   H+ + Myristoyl-ACP (n-C14:0ACP) + Phosphate → Acyl carrier protein + Tetradecanoyl-phosphate (n-C14:0)  (cytosol)
   Genes: WP_075798063.1 or (WP_019463379.1 and WP_075798063.1)

15. Acyl-phosphate:glycerol-3-phosphate acyltransferase (C14:0)
   Glycerol 3-phosphate + Tetradecanoyl-phosphate (n-C14:0) → 1-tetradecanoyl-sn-glycerol 3-phosphate + H+ + Phosphate  (cytosol)
   Genes: WP_027280890.1

16. 1-tetradecanoyl-sn-glycerol 3-phosphate O-acyltransferase (n-C14:0), EC 2.3.1.51
   1-tetradecanoyl-sn-glycerol 3-phosphate + Myristoyl-ACP (n-C14:0ACP) → Acyl carrier protein + 1,2-ditetradecanoyl-sn-glycerol 3-phosphate  (cytosol)
   Genes: WP_083670796.1

17. Phosphatidate phosphatase (n-C14:0)
   H2O + 1,2-ditetradecanoyl-sn-glycerol 3-phosphate → 1,2-Diacyl-sn-glycerol (ditetradecanoyl, n-C14:0) + Phosphate  (cytosol)

18. Diacylglycerol kinase (n-C14:0)
   1,2-Diacyl-sn-glycerol (ditetradecanoyl, n-C14:0) + ATP → ADP + H+ + 1,2-ditetradecanoyl-sn-glycerol 3-phosphate  (cytosol)
   Genes: WP_075797642.1

19. Acyl-(acyl carrier protein):phosphate acyltransferase (C14:1)
   H+ + Phosphate + Cis-tetradec-7-enoyl-[acyl-carrier protein] (n-C14:1) → Acyl carrier protein + Tetradecanoyl-phosphate (n-C14:1)  (cytosol)
   Genes: WP_075798063.1 or (WP_019463379.1 and WP_075798063.1)

20. Acyl-phosphate:glycerol-3-phosphate acyltransferase (C14:1)
   Glycerol 3-phosphate + Tetradecanoyl-phosphate (n-C14:1) → 1-tetradec-7-enoyl-sn-glycerol 3-phosphate + H+ + Phosphate  (cytosol)
   Genes: WP_027280890.1

21. 1-tetradec-7-enoyl-sn-glycerol 3-phosphate O-acyltransferase (n-C14:1), EC 2.3.1.51
   1-tetradec-7-enoyl-sn-glycerol 3-phosphate + Cis-tetradec-7-enoyl-[acyl-carrier protein] (n-C14:1) → Acyl carrier protein + 1,2-ditetradec-7-enoyl-sn-glycerol 3-phosphate  (cytosol)
   Genes: WP_083670796.1

22. CDP-diacylglycerol synthetase (n-C14:1), EC 2.7.7.41
   CTP + H+ + 1,2-ditetradec-7-enoyl-sn-glycerol 3-phosphate → CDP-1,2-ditetradec-7-enoylglycerol + Diphosphate  (cytosol)

23. Phosphatidylglycerol synthase (n-C14:1)
   CDP-1,2-ditetradec-7-enoylglycerol + Glycerol 3-phosphate → CMP + H+ + Phosphatidylglycerophosphate (ditetradec-7-enoyl, n-C14:1)  (cytosol)
   Genes: WP_083670407.1

24. Phosphatidylglycerol phosphate phosphatase (n-C14:1)
   H2O + Phosphatidylglycerophosphate (ditetradec-7-enoyl, n-C14:1) → Phosphatidylglycerol (ditetradec-7-enoyl, n-C14:1) + Phosphate  (cytosol)

25. Phosphatidate phosphatase (n-C14:1)
   H2O + 1,2-ditetradec-7-enoyl-sn-glycerol 3-phosphate → 1,2-Diacyl-sn-glycerol (ditetradec-7-enoyl, n-C14:1) + Phosphate  (cytosol)

26. Diacylglycerol kinase (n-C14:1)
   1,2-Diacyl-sn-glycerol (ditetradec-7-enoyl, n-C14:1) + ATP → ADP + H+ + 1,2-ditetradec-7-enoyl-sn-glycerol 3-phosphate  (cytosol)
   Genes: WP_075797642.1

27. Acylphosphatase (C14:1)
   H2O + Tetradecanoyl-phosphate (n-C14:1) → 2 H+ + Phosphate + Tetradecenoate (n-C14:1)  (cytosol)

28. 2-acyl-glycerophospho-ethanolamine acyltransferase (n-C14:1)
   2-Acyl-sn-glycero-3-phosphoethanolamine (n-C14:1) + ATP + Tetradecenoate (n-C14:1) → AMP + Phosphatidylethanolamine (ditetradec-7-enoyl, n-C14:1) + Diphosphate  (cytosol)
   Genes: WP_075797723.1

29. Acyl-(acyl carrier protein):phosphate acyltransferase (C16:0)
   H+ + Palmitoyl-ACP (n-C16:0ACP) + Phosphate → Acyl carrier protein + Hexadecanoyl-phosphate (n-C16:0)  (cytosol)
   Genes: WP_075798063.1 or (WP_019463379.1 and WP_075798063.1)

30. Acyl-phosphate:glycerol-3-phosphate acyltransferase (C16:0)
   Glycerol 3-phosphate + Hexadecanoyl-phosphate (n-C16:0) → 1-hexadecanoyl-sn-glycerol 3-phosphate + H+ + Phosphate  (cytosol)
   Genes: WP_027280890.1

31. 1-hexadecanoyl-sn-glycerol 3-phosphate O-acyltransferase (n-C16:0), EC 2.3.1.51
   1-hexadecanoyl-sn-glycerol 3-phosphate + Palmitoyl-ACP (n-C16:0ACP) → Acyl carrier protein + 1,2-dihexadecanoyl-sn-glycerol 3-phosphate  (cytosol)
   Genes: WP_083670796.1

32. CDP-diacylglycerol synthetase (n-C16:0), EC 2.7.7.41
   CTP + H+ + 1,2-dihexadecanoyl-sn-glycerol 3-phosphate → CDP-1,2-dihexadecanoylglycerol + Diphosphate  (cytosol)
   Genes: WP_075798270.1

33. Phosphatidylglycerol synthase (n-C16:0), EC 2.7.8.5
   CDP-1,2-dihexadecanoylglycerol + Glycerol 3-phosphate → CMP + H+ + Phosphatidylglycerophosphate (dihexadecanoyl, n-C16:0)  (cytosol)
   Genes: WP_027281627.1 or WP_083670407.1

34. Phosphatidylglycerol phosphate phosphatase (n-C16:0), EC 3.1.3.27
   H2O + Phosphatidylglycerophosphate (dihexadecanoyl, n-C16:0) → Phosphatidylglycerol (dihexadecanoyl, n-C16:0) + Phosphate  (cytosol)
   Genes: WP_083670574.1

35. Phosphatidylserine syntase (n-C16:0), EC 2.7.8.8
   CDP-1,2-dihexadecanoylglycerol + L-Serine → CMP + H+ + Phosphatidylserine (dihexadecanoyl, n-C16:0)  (cytosol)
   Genes: WP_075797412.1

36. Phosphatidylserine decarboxylase (n-C16:0), EC 4.1.1.65
   H+ + Phosphatidylserine (dihexadecanoyl, n-C16:0) → CO2 + Phosphatidylethanolamine (dihexadecanoyl, n-C16:0)  (cytosol)
   Genes: WP_075797411.1

37. Phosphatidate phosphatase (n-C16:0), EC 3.1.3.4
   H2O + 1,2-dihexadecanoyl-sn-glycerol 3-phosphate → 1,2-Diacyl-sn-glycerol (dihexadecanoyl, n-C16:0) + Phosphate  (cytosol)

38. Diacylglycerol kinase (n-C16:0), EC 2.7.1.107
   1,2-Diacyl-sn-glycerol (dihexadecanoyl, n-C16:0) + ATP → ADP + H+ + 1,2-dihexadecanoyl-sn-glycerol 3-phosphate  (cytosol)
   Genes: WP_075797642.1

39. Acyl-(acyl carrier protein):phosphate acyltransferase (C16:1)
   H+ + Cis-hexadec-9-enoyl-[acyl-carrier protein] (n-C16:1) + Phosphate → Acyl carrier protein + Hexadecanoyl-phosphate (n-C16:1)  (cytosol)
   Genes: WP_075798063.1 or (WP_019463379.1 and WP_075798063.1)

40. Acyl-phosphate:glycerol-3-phosphate acyltransferase (C16:1)
   Glycerol 3-phosphate + Hexadecanoyl-phosphate (n-C16:1) → 1-hexadec-9-enoyl-sn-glycerol 3-phosphate + H+ + Phosphate  (cytosol)
   Genes: WP_027280890.1

41. 1-hexadec-7-enoyl-sn-glycerol 3-phosphate O-acyltransferase (n-C16:1), EC 2.3.1.51
   1-hexadec-9-enoyl-sn-glycerol 3-phosphate + Cis-hexadec-9-enoyl-[acyl-carrier protein] (n-C16:1) → Acyl carrier protein + 1,2-dihexadec-9-enoyl-sn-glycerol 3-phosphate  (cytosol)
   Genes: WP_083670796.1

42. CDP-diacylglycerol synthetase (n-C16:1), EC 2.7.7.41
   CTP + H+ + 1,2-dihexadec-9-enoyl-sn-glycerol 3-phosphate → CDP-1,2-dihexadec-9-enoylglycerol + Diphosphate  (cytosol)
   Genes: WP_075798270.1

43. Phosphatidylglycerol synthase (n-C16:1), EC 2.7.8.5
   CDP-1,2-dihexadec-9-enoylglycerol + Glycerol 3-phosphate → CMP + H+ + Phosphatidylglycerophosphate (dihexadec-9-enoyl, n-C16:1)  (cytosol)
   Genes: WP_027281627.1 or WP_083670407.1

44. Phosphatidylglycerol phosphate phosphatase (n-C16:1), EC 3.1.3.27
   H2O + Phosphatidylglycerophosphate (dihexadec-9-enoyl, n-C16:1) → Phosphatidylglycerol (dihexadec-9-enoyl, n-C16:1) + Phosphate  (cytosol)
   Genes: WP_083670574.1

45. Phosphatidate phosphatase (n-C16:1)
   H2O + 1,2-dihexadec-9-enoyl-sn-glycerol 3-phosphate → 1,2-Diacyl-sn-glycerol (dihexadec-9-enoyl, n-C16:1) + Phosphate  (cytosol)

46. Diacylglycerol kinase (n-C16:1)
   1,2-Diacyl-sn-glycerol (dihexadec-9-enoyl, n-C16:1) + ATP → ADP + H+ + 1,2-dihexadec-9-enoyl-sn-glycerol 3-phosphate  (cytosol)
   Genes: WP_075797642.1

47. Acyl-(acyl carrier protein):phosphate acyltransferase (C18:0)
   H+ + Octadecanoyl-ACP (n-C18:0ACP) + Phosphate → Acyl carrier protein + Octadecanoyl-phosphate (n-C18:0)  (cytosol)
   Genes: WP_075798063.1 or (WP_019463379.1 and WP_075798063.1)

48. Acyl-phosphate:glycerol-3-phosphate acyltransferase (C18:0)
   Glycerol 3-phosphate + Octadecanoyl-phosphate (n-C18:0) → 1-octadecanoyl-sn-glycerol 3-phosphate + H+ + Phosphate  (cytosol)
   Genes: WP_027280890.1

49. 1-octadecanoyl-sn-glycerol 3-phosphate O-acyltransferase (n-C18:0), EC 2.3.1.51
   1-octadecanoyl-sn-glycerol 3-phosphate + Octadecanoyl-ACP (n-C18:0ACP) → Acyl carrier protein + 1,2-dioctadecanoyl-sn-glycerol 3-phosphate  (cytosol)
   Genes: WP_083670796.1

50. CDP-diacylglycerol synthetase (n-C18:0), EC 2.7.7.41
   CTP + H+ + 1,2-dioctadecanoyl-sn-glycerol 3-phosphate → CDP-1,2-dioctadecanoylglycerol + Diphosphate  (cytosol)
   Genes: WP_075798270.1

51. Phosphatidylglycerol synthase (n-C18:0), EC 2.7.8.5
   CDP-1,2-dioctadecanoylglycerol + Glycerol 3-phosphate → CMP + H+ + Phosphatidylglycerophosphate (dioctadecanoyl, n-C18:0)  (cytosol)
   Genes: WP_027281627.1 or WP_083670407.1

52. Phosphatidylglycerol phosphate phosphatase (n-C18:0), EC 3.1.3.27
   H2O + Phosphatidylglycerophosphate (dioctadecanoyl, n-C18:0) → Phosphatidylglycerol (dioctadecanoyl, n-C18:0) + Phosphate  (cytosol)
   Genes: WP_083670574.1

53. Phosphatidylserine syntase (n-C18:0), EC 2.7.8.8
   CDP-1,2-dioctadecanoylglycerol + L-Serine → CMP + H+ + Phosphatidylserine (dioctadecanoyl, n-C18:0)  (cytosol)
   Genes: WP_075797412.1

54. Phosphatidylserine decarboxylase (n-C18:0), EC 4.1.1.65
   H+ + Phosphatidylserine (dioctadecanoyl, n-C18:0) → CO2 + Phosphatidylethanolamine (dioctadecanoyl, n-C18:0)  (cytosol)
   Genes: WP_075797411.1

55. Phosphatidate phosphatase (n-C18:0)
   H2O + 1,2-dioctadecanoyl-sn-glycerol 3-phosphate → 1,2-Diacyl-sn-glycerol (dioctadecanoyl, n-C18:0) + Phosphate  (cytosol)

56. Diacylglycerol kinase (n-C18:0)
   1,2-Diacyl-sn-glycerol (dioctadecanoyl, n-C18:0) + ATP → ADP + H+ + 1,2-dioctadecanoyl-sn-glycerol 3-phosphate  (cytosol)
   Genes: WP_075797642.1

57. Acyl-(acyl carrier protein):phosphate acyltransferase (C18:1)
   H+ + Cis-octadec-11-enoyl-[acyl-carrier protein] (n-C18:1) + Phosphate → Acyl carrier protein + Octadecanoyl-phosphate (n-C18:1)  (cytosol)
   Genes: WP_075798063.1 or (WP_019463379.1 and WP_075798063.1)

58. Acyl-phosphate:glycerol-3-phosphate acyltransferase (C18:1)
   Glycerol 3-phosphate + Octadecanoyl-phosphate (n-C18:1) → 1-octadec-11-enoyl-sn-glycerol 3-phosphate + H+ + Phosphate  (cytosol)
   Genes: WP_027280890.1

59. 1-octadec-7-enoyl-sn-glycerol 3-phosphate O-acyltransferase (n-C18:1), EC 2.3.1.51
   1-octadec-11-enoyl-sn-glycerol 3-phosphate + Cis-octadec-11-enoyl-[acyl-carrier protein] (n-C18:1) → Acyl carrier protein + 1,2-dioctadec-11-enoyl-sn-glycerol 3-phosphate  (cytosol)
   Genes: WP_083670796.1

60. CDP-diacylglycerol synthetase (n-C18:1), EC 2.7.7.41
   CTP + H+ + 1,2-dioctadec-11-enoyl-sn-glycerol 3-phosphate → CDP-1,2-dioctadec-11-enoylglycerol + Diphosphate  (cytosol)
   Genes: WP_075798270.1

61. Phosphatidylglycerol synthase (n-C18:1), EC 2.7.8.5
   CDP-1,2-dioctadec-11-enoylglycerol + Glycerol 3-phosphate → CMP + H+ + Phosphatidylglycerophosphate (dioctadec-11-enoyl, n-C18:1)  (cytosol)
   Genes: WP_027281627.1 or WP_083670407.1

62. Phosphatidylglycerol phosphate phosphatase (n-C18:1), EC 3.1.3.27
   H2O + Phosphatidylglycerophosphate (dioctadec-11-enoyl, n-C18:1) → Phosphatidylglycerol (dioctadec-11-enoyl, n-C18:1) + Phosphate  (cytosol)
   Genes: WP_083670574.1

63. Phosphatidate phosphatase (n-C18:1)
   H2O + 1,2-dioctadec-11-enoyl-sn-glycerol 3-phosphate → 1,2-Diacyl-sn-glycerol (dioctadec-11-enoyl, n-C18:1) + Phosphate  (cytosol)

64. Diacylglycerol kinase (n-C18:1)
   1,2-Diacyl-sn-glycerol (dioctadec-11-enoyl, n-C18:1) + ATP → ADP + H+ + 1,2-dioctadec-11-enoyl-sn-glycerol 3-phosphate  (cytosol)
   Genes: WP_075797642.1

65. Aldose reductase (acetol)
   Acetol + H+ + NADH → (R)-Propane-1,2-diol + NAD+  (cytosol)

66. Glycerophosphodiester phosphodiesterase (Glycerophosphocholine), EC 3.1.4.46
   Sn-Glycero-3-phosphocholine + H2O → Choline + Glycerol 3-phosphate + H+  (cytosol)
   Genes: WP_075798148.1 or WP_075799174.1

67. Glycerol-3-phosphate dehydrogenase (NAD), EC 1.1.1.94
   Glycerol 3-phosphate + NAD+ ⇌ Dihydroxyacetone phosphate + H+ + NADH  (cytosol)
   Genes: WP_075797288.1 or WP_075797648.1

68. Glycerophosphodiester phosphodiesterase (Glycerophosphoserine), EC 3.1.4.46
   Glycerophosphoserine + H2O → Glycerol 3-phosphate + H+ + L-Serine  (cytosol)
   Genes: WP_075798148.1

69. Glycerophosphodiester phosphodiesterase (Glycerophosphoglycerol), EC 3.1.4.46
   Glycerophosphoglycerol + H2O → Glycerol + Glycerol 3-phosphate + H+  (cytosol)
   Genes: WP_075798148.1

70. Glycerophosphodiester phosphodiesterase (Glycerophosphoinositol), EC 3.1.4.44
   Sn-Glycero-3-phospho-1-inositol + H2O → Glycerol 3-phosphate + H+ + Myo-Inositol  (cytosol)
   Genes: WP_075798148.1

71. Lysophospholipase L2 (2-acylglycerophosphoethanolamine, n-C16:0), EC 3.1.1.5
   2-Acyl-sn-glycero-3-phosphoethanolamine (n-C16:0) + H2O → Sn-Glycero-3-phosphoethanolamine + H+ + Hexadecanoate (n-C16:0)  (cytosol)
   Genes: WP_083670999.1

72. Glycerophosphodiester phosphodiesterase (Glycerophosphoethanolamine), EC 3.1.4.46
   Sn-Glycero-3-phosphoethanolamine + H2O → Ethanolamine + Glycerol 3-phosphate + H+  (cytosol)
   Genes: WP_075798148.1 or WP_075799174.1

73. 2-acyl-glycerophospho-ethanolamine acyltransferase (n-C16:0), EC 2.3.1.40
   2-Acyl-sn-glycero-3-phosphoethanolamine (n-C16:0) + ATP + Hexadecanoate (n-C16:0) → AMP + Phosphatidylethanolamine (dihexadecanoyl, n-C16:0) + Diphosphate  (cytosol)
   Genes: WP_075797723.1

74. Lysophospholipase L2 (2-acylglycerophosphoethanolamine, n-C18:0), EC 3.1.1.5
   2-Acyl-sn-glycero-3-phosphoethanolamine (n-C18:0) + H2O → Sn-Glycero-3-phosphoethanolamine + H+ + Octadecanoate (n-C18:0)  (cytosol)
   Genes: WP_083670999.1

75. 2-acyl-glycerophospho-ethanolamine acyltransferase (n-C18:0), EC 2.3.1.40
   2-Acyl-sn-glycero-3-phosphoethanolamine (n-C18:0) + ATP + Octadecanoate (n-C18:0) → AMP + Phosphatidylethanolamine (dioctadecanoyl, n-C18:0) + Diphosphate  (cytosol)
   Genes: WP_075797723.1

76. Phosphatidylglycerol phosphate phosphatase (periplasm, n-C14:0), EC 3.1.3.27
   H2O + Phosphatidylglycerophosphate (didodecanoyl, n-C12:0) → Phosphatidylglycerol (didodecanoyl, n-C12:0) + Phosphate  (periplasm)
   Genes: WP_083670574.1

77. Cardiolipin synthase (periplasmic, n-C12:0)
   2 Phosphatidylglycerol (didodecanoyl, n-C12:0) ⇌ Cardiolipin (tetradodecanoyl, n-C12:0) + Glycerol  (periplasm)
   Genes: WP_075797195.1 or WP_075797199.1

78. Cardiolipin hydrolase (periplasm, n-C12:0)
   Cardiolipin (tetradodecanoyl, n-C12:0) + H2O → H+ + 1,2-didodecanoyl-sn-glycerol 3-phosphate + Phosphatidylglycerol (didodecanoyl, n-C12:0)  (periplasm)

79. Phospholipase A2 (phosphatidate, n-C12:0) (periplasm), EC 3.1.1.4
   H2O + 1,2-didodecanoyl-sn-glycerol 3-phosphate → 1-dodecanoyl-sn-glycerol 3-phosphate + Dodecanoate (n-C12:0) + H+  (periplasm)

80. Lysophospholipase L1 (2-acylglycerophosphotidate, n-C12:0) (periplasm), EC 3.1.1.5
   1-dodecanoyl-sn-glycerol 3-phosphate + H2O → Dodecanoate (n-C12:0) + Glycerol 3-phosphate + H+  (periplasm)
   Genes: WP_075797628.1

81. Cardiolipin synthase (periplasmic, n-C14:1)
   2 Phosphatidylglycerol (ditetradec-7-enoyl, n-C14:1) ⇌ Cardiolipin (tetratetradec-7-enoyl, n-C14:1) + Glycerol  (periplasm)
   Genes: WP_075797195.1 or WP_075797199.1

82. Cardiolipin hydrolase (periplasm, n-C14:1)
   Cardiolipin (tetratetradec-7-enoyl, n-C14:1) + H2O → H+ + 1,2-ditetradec-7-enoyl-sn-glycerol 3-phosphate + Phosphatidylglycerol (ditetradec-7-enoyl, n-C14:1)  (periplasm)

83. Phospholipase A2 (phosphatidate, n-C14:1) (periplasm), EC 3.1.1.4
   H2O + 1,2-ditetradec-7-enoyl-sn-glycerol 3-phosphate → 1-tetradec-7-enoyl-sn-glycerol 3-phosphate + H+ + Tetradecenoate (n-C14:1)  (periplasm)

84. Lysophospholipase L1 (2-acylglycerophosphotidate, n-C14:1) (periplasm), EC 3.1.1.5
   1-tetradec-7-enoyl-sn-glycerol 3-phosphate + H2O → Glycerol 3-phosphate + H+ + Tetradecenoate (n-C14:1)  (periplasm)
   Genes: WP_075797628.1

85. Cardiolipin synthase (periplasmic, n-C16:0)
   2 Phosphatidylglycerol (dihexadecanoyl, n-C16:0) ⇌ Cardiolipin (tetrahexadecanoyl, n-C16:0) + Glycerol  (periplasm)
   Genes: WP_075797195.1 or WP_075797199.1

86. Cardiolipin hydrolase (periplasm, n-C16:0)
   Cardiolipin (tetrahexadecanoyl, n-C16:0) + H2O → H+ + 1,2-dihexadecanoyl-sn-glycerol 3-phosphate + Phosphatidylglycerol (dihexadecanoyl, n-C16:0)  (periplasm)

87. Phospholipase A2 (phosphatidate, n-C16:0) (periplasm), EC 3.1.1.4
   H2O + 1,2-dihexadecanoyl-sn-glycerol 3-phosphate → 1-hexadecanoyl-sn-glycerol 3-phosphate + H+ + Hexadecanoate (n-C16:0)  (periplasm)

88. Lysophospholipase L1 (2-acylglycerophosphotidate, n-C16:0) (periplasm), EC 3.1.1.5
   1-hexadecanoyl-sn-glycerol 3-phosphate + H2O → Glycerol 3-phosphate + H+ + Hexadecanoate (n-C16:0)  (periplasm)
   Genes: WP_075797628.1

89. Phospholipase A2 (phosphatidylglycerol, n-C16:0) (periplasm)
   H2O + Phosphatidylglycerol (dihexadecanoyl, n-C16:0) → 1-Acyl-sn-glycero-3-phosphoglycerol (n-C16:0) + H+ + Hexadecanoate (n-C16:0)  (periplasm)

90. Lysophospholipase L1 (2-acylglycerophosphoglycerol, n-C16:0) (periplasm)
   1-Acyl-sn-glycero-3-phosphoglycerol (n-C16:0) + H2O → Glycerophosphoglycerol + H+ + Hexadecanoate (n-C16:0)  (periplasm)
   Genes: WP_075797628.1

91. Cardiolipin synthase (periplasmic, n-C16:1)
   2 Phosphatidylglycerol (dihexadec-9-enoyl, n-C16:1) ⇌ Cardiolipin (tetrahexadec-9-enoyl, n-C16:1) + Glycerol  (periplasm)
   Genes: WP_075797195.1 or WP_075797199.1

92. Cardiolipin hydrolase (periplasm, n-C16:1)
   Cardiolipin (tetrahexadec-9-enoyl, n-C16:1) + H2O → H+ + 1,2-dihexadec-9-enoyl-sn-glycerol 3-phosphate + Phosphatidylglycerol (dihexadec-9-enoyl, n-C16:1)  (periplasm)

93. Phospholipase A2 (phosphatidate, n-C16:1) (periplasm)
   H2O + 1,2-dihexadec-9-enoyl-sn-glycerol 3-phosphate → 1-hexadec-9-enoyl-sn-glycerol 3-phosphate + H+ + Hexadecenoate (n-C16:1)  (periplasm)

94. Lysophospholipase L1 (2-acylglycerophosphotidate, n-C16:1) (periplasm)
   1-hexadec-9-enoyl-sn-glycerol 3-phosphate + H2O → Glycerol 3-phosphate + H+ + Hexadecenoate (n-C16:1)  (periplasm)
   Genes: WP_075797628.1

95. Cardiolipin synthase (periplasmic, n-C18:0)
   2 Phosphatidylglycerol (dioctadecanoyl, n-C18:0) ⇌ Cardiolipin (tetraoctadecanoyl, n-C18:0) + Glycerol  (periplasm)
   Genes: WP_075797195.1 or WP_075797199.1

96. Cardiolipin hydrolase (periplasm, n-C18:0)
   Cardiolipin (tetraoctadecanoyl, n-C18:0) + H2O → H+ + 1,2-dioctadecanoyl-sn-glycerol 3-phosphate + Phosphatidylglycerol (dioctadecanoyl, n-C18:0)  (periplasm)

97. Phospholipase A2 (phosphatidate, n-C18:0) (periplasm), EC 3.1.1.4
   H2O + 1,2-dioctadecanoyl-sn-glycerol 3-phosphate → 1-octadecanoyl-sn-glycerol 3-phosphate + H+ + Octadecanoate (n-C18:0)  (periplasm)

98. Lysophospholipase L1 (2-acylglycerophosphotidate, n-C18:0) (periplasm), EC 3.1.1.5
   1-octadecanoyl-sn-glycerol 3-phosphate + H2O → Glycerol 3-phosphate + H+ + Octadecanoate (n-C18:0)  (periplasm)
   Genes: WP_075797628.1

99. Cardiolipin synthase (periplasmic, n-C18:1)
   2 Phosphatidylglycerol (dioctadec-11-enoyl, n-C18:1) ⇌ Cardiolipin (tetraoctadec-11-enoyl, n-C18:1) + Glycerol  (periplasm)
   Genes: WP_075797195.1 or WP_075797199.1

100. Cardiolipin hydrolase (periplasm, n-C18:1)
   Cardiolipin (tetraoctadec-11-enoyl, n-C18:1) + H2O → H+ + 1,2-dioctadec-11-enoyl-sn-glycerol 3-phosphate + Phosphatidylglycerol (dioctadec-11-enoyl, n-C18:1)  (periplasm)

101. Phospholipase A2 (phosphatidate, n-C18:1) (periplasm)
   H2O + 1,2-dioctadec-11-enoyl-sn-glycerol 3-phosphate → 1-octadec-11-enoyl-sn-glycerol 3-phosphate + H+ + Octadecenoate (n-C18:1)  (periplasm)

102. Lysophospholipase L1 (2-acylglycerophosphotidate, n-C18:1) (periplasm)
   1-octadec-11-enoyl-sn-glycerol 3-phosphate + H2O → Glycerol 3-phosphate + H+ + Octadecenoate (n-C18:1)  (periplasm)
   Genes: WP_075797628.1

103. Phosphatidylglycerol phosphate phosphatase (periplasm, n-C16:0), EC 3.1.3.27
   H2O + Phosphatidylglycerophosphate (dihexadecanoyl, n-C16:0) → Phosphatidylglycerol (dihexadecanoyl, n-C16:0) + Phosphate  (periplasm)
   Genes: WP_083670574.1

104. Phosphatidylglycerol phosphate phosphatase (periplasm, n-C16:1), EC 3.1.3.27
   H2O + Phosphatidylglycerophosphate (dihexadec-9-enoyl, n-C16:1) → Phosphatidylglycerol (dihexadec-9-enoyl, n-C16:1) + Phosphate  (periplasm)
   Genes: WP_083670574.1

105. Phosphatidylglycerol phosphate phosphatase (periplasm, n-C18:0), EC 3.1.3.27
   H2O + Phosphatidylglycerophosphate (dioctadecanoyl, n-C18:0) → Phosphatidylglycerol (dioctadecanoyl, n-C18:0) + Phosphate  (periplasm)
   Genes: WP_083670574.1

106. Phosphatidylglycerol phosphate phosphatase (periplasm, n-C18:1), EC 3.1.3.27
   H2O + Phosphatidylglycerophosphate (dioctadec-11-enoyl, n-C18:1) → Phosphatidylglycerol (dioctadec-11-enoyl, n-C18:1) + Phosphate  (periplasm)
   Genes: WP_083670574.1

107. Phospholipase A1 (phosphatidylethanolamine, n-C12:0) (periplasm)
   H2O + Phosphatidylethanolamine (didodecanoyl, n-C12:0) → 2-Acyl-sn-glycero-3-phosphoethanolamine (n-C12:0) + Dodecanoate (n-C12:0) + H+  (periplasm)

108. Phospholipase A1 (phosphatidylethanolamine, n-C14:0) (periplasm)
   H2O + Phosphatidylethanolamine (ditetradecanoyl, n-C14:0) → 2-Acyl-sn-glycero-3-phosphoethanolamine (n-C14:0) + H+ + Tetradecanoate (n-C14:0)  (periplasm)

109. Phospholipase A1 (phosphatidylethanolamine, n-C14:1) (periplasm)
   H2O + Phosphatidylethanolamine (ditetradec-7-enoyl, n-C14:1) → 2-Acyl-sn-glycero-3-phosphoethanolamine (n-C14:1) + H+ + Tetradecenoate (n-C14:1)  (periplasm)

110. Phospholipase A1 (phosphatidylethanolamine, n-C16:1) (periplasm)
   H2O + Phosphatidylethanolamine (dihexadec-9enoyl, n-C16:1) → 2-Acyl-sn-glycero-3-phosphoethanolamine (n-C16:1) + H+ + Hexadecenoate (n-C16:1)  (periplasm)

111. Phospholipase A1 (phosphatidylethanolamine, n-C18:1) (periplasm)
   H2O + Phosphatidylethanolamine (dioctadec-11-enoyl, n-C18:1) → 2-Acyl-sn-glycero-3-phosphoethanolamine (n-C18:1) + H+ + Octadecenoate (n-C18:1)  (periplasm)

112. Phospholipase A1 (phosphatidylglycerol, n-C14:0) (periplasm)
   H2O + Phosphatidylglycerol (ditetradecanoyl, n-C14:0) → 2-Acyl-sn-glycero-3-phosphoglycerol (n-C14:0) + H+ + Tetradecanoate (n-C14:0)  (periplasm)

113. Phospholipase A2 (phosphatidate, n-C14:0) (periplasm), EC 3.1.1.4
   H2O + 1,2-ditetradecanoyl-sn-glycerol 3-phosphate → 1-tetradecanoyl-sn-glycerol 3-phosphate + H+ + Tetradecanoate (n-C14:0)  (periplasm)

114. Lysophospholipase L1 (2-acylglycerophosphotidate, n-C14:0) (periplasm), EC 3.1.1.5
   1-tetradecanoyl-sn-glycerol 3-phosphate + H2O → Glycerol 3-phosphate + H+ + Tetradecanoate (n-C14:0)  (periplasm)
   Genes: WP_075797628.1

115. Phospholipase A2 (phosphatidylethanolamine, n-C16:0) (periplasm)
   H2O + Phosphatidylethanolamine (dihexadecanoyl, n-C16:0) → 1-Acyl-sn-glycero-3-phosphoethanolamine (n-C16:0) + H+ + Hexadecanoate (n-C16:0)  (periplasm)

116. Lysophospholipase L1 (2-acylglycerophosphoethanolamine, n-C16:0) (periplasm)
   1-Acyl-sn-glycero-3-phosphoethanolamine (n-C16:0) + H2O → Sn-Glycero-3-phosphoethanolamine + H+ + Hexadecanoate (n-C16:0)  (periplasm)
   Genes: WP_075797628.1

117. Phospholipase A2 (phosphatidylethanolamine, n-C18:0) (periplasm)
   H2O + Phosphatidylethanolamine (dioctadecanoyl, n-C18:0) → 1-Acyl-sn-glycero-3-phosphoethanolamine (n-C18:0) + H+ + Octadecanoate (n-C18:0)  (periplasm)

118. Lysophospholipase L1 (2-acylglycerophosphoethanolamine, n-C18:0) (periplasm)
   1-Acyl-sn-glycero-3-phosphoethanolamine (n-C18:0) + H2O → Sn-Glycero-3-phosphoethanolamine + H+ + Octadecanoate (n-C18:0)  (periplasm)
   Genes: WP_075797628.1

Genes: WP_075797723.1, WP_075798063.1, WP_019463379.1, WP_083670796.1, WP_027280890.1, WP_075797195.1, WP_075797199.1, WP_075797642.1, WP_075798270.1, WP_075797288.1, WP_075797648.1, WP_075798148.1, WP_075799174.1, WP_075797628.1, WP_083670999.1, WP_083670574.1, WP_027281627.1, WP_083670407.1, WP_075797411.1, WP_075797412.1

Subsystem: Glycerophospholipid metabolism